Pathway: O-Antigen nucleotide sugar biosynthesis - Polyergus mexicanus
KEGG pathway pmec00541
Organism: Polyergus mexicanus (Eukaryotes > Animals > Insects > Hymenoptera)
Derived from the reference map by orthology, which does not show that the pathway is active here.
Class: Metabolism > Glycan biosynthesis and metabolism

[GDP-L-Fuc biosynthesis, GDP-Man => GDP-L-Fuc (module M01016, complete in this genome)]
1. GDP-mannose => GDP-4-dehydro-6-deoxy-D-mannose. GDP-mannose <=> GDP-4-dehydro-6-deoxy-D-mannose + H2O (R00888, EC 4.2.1.47). Catalysed by GDPmannose 4,6-dehydratase: Gmd (138932310).
2. GDP-4-dehydro-6-deoxy-D-mannose => GDP-L-fucose. GDP-L-fucose + NADP+ <=> GDP-4-dehydro-6-deoxy-D-mannose + NADPH + H+ (R05692, EC 1.1.1.271). Catalysed by GDP-L-fucose synthase: Gmer (138944126).

[Further reactions]
* UDP-glucose => UDP-glucuronate. UDP-glucose + H2O + 2 NAD+ <=> UDP-glucuronate + 2 NADH + 2 H+ (R00286, EC 1.1.1.22). Catalysed by UDPglucose 6-dehydrogenase: Sgl (138941573).
* D-Mannose 1-phosphate <=> GDP-mannose. GTP + D-Mannose 1-phosphate <=> Diphosphate + GDP-mannose (R00885, EC 2.7.7.13). Catalysed by mannose-1-phosphate guanylyltransferase: Gmppa (138932211), Gmppb (138938699).
* Ferricytochrome b5 => Ferrocytochrome b5. NADH + 2 Ferricytochrome b5 <=> NAD+ + 2 Ferrocytochrome b5 + H+ (R00100, EC 1.6.2.2). Catalysed by cytochrome-b5 reductase: 138934610, 138935443, 138942232.
* N-Acetylneuraminate => N-Acetyl-D-mannosamine. N-Acetylneuraminate <=> N-Acetyl-D-mannosamine + Pyruvate (R01811, EC 4.1.3.3). Catalysed by N-acetylneuraminate lyase: 138932765.
* D-Glucose 1-phosphate <=> UDP-glucose. UTP + D-Glucose 1-phosphate <=> Diphosphate + UDP-glucose (R00289, EC 2.7.7.9). Catalysed by UTP--glucose-1-phosphate uridylyltransferase: Ugp (138943752).
* N-Acetyl-alpha-D-glucosamine 1-phosphate => UDP-N-acetyl-alpha-D-glucosamine. UTP + N-Acetyl-alpha-D-glucosamine 1-phosphate <=> Diphosphate + UDP-N-acetyl-alpha-D-glucosamine (R00416, EC 2.7.7.23). Catalysed by UDP-N-acetylglucosamine/UDP-N-acetylgalactosamine diphosphorylase: Mmy (138938612).

[Modules complete in this genome]
* GDP-L-Fuc biosynthesis, GDP-Man => GDP-L-Fuc (M01016)
